Glycine cleavage in Rossellomorea marisflavi 151-25

Genome GCF_009806575.1 (Bacilli); 5 of 5 orthologous groups present.

- GcvP1, Glycine cleavage system protein P (pyridoxal-binding), N-terminal domain (COG0403; EC 1.4.4.2): D5E69_RS14575 (WP_159129854.1, 448 aa)
- GcvP2, Glycine cleavage system protein P (pyridoxal-binding), C-terminal domain (COG1003; EC 1.4.4.2): D5E69_RS14570 (WP_048006054.1, 487 aa)
- GcvT, Glycine cleavage system protein T (aminomethyltransferase) (COG0404; EC 2.1.2.10): D5E69_RS14580 (WP_048006056.1, 367 aa)
- GcvH, Glycine cleavage system protein H (lipoate-binding) (COG0509): D5E69_RS17795 (WP_048007063.1, 127 aa)
- Lpd, Dihydrolipoyl dehydrogenase (COG1249; EC 1.8.1.4): D5E69_RS01540 (WP_159129120.1, 474 aa), D5E69_RS02605 (WP_213085574.1, 467 aa), D5E69_RS09340 (WP_048004197.1, 468 aa)
